Organism: Rattus norvegicus (translated from human by orthology)
Evidence: text mining, prediction, high-throughput screens or automatic expansion of pathway diagrams; not curated as such by hand

Text-mined or predicted regulation:
1. A6KAA9 induces transcription of [this gene product] [ExTRI; PMID 17875925]
2. Crem induces transcription of [this gene product] [ExTRI; PMID 17875925]
3. Pknox1 induces transcription of [this gene product] [ExTRI; PMID 17875925]
4. Sp3 induces transcription of [this gene product] [ExTRI; PMID 17875925]
5. Transcription factors without a cited paper, each regulates transcription of [this gene product]: Egr1, Fos, Hnf4a [PAZAR, DoRothEA confidence D]

Target: A0A8I5ZS38
Identifier: A0A8I5ZS38